RNA biosynthesis > RNA polymerase III-dependent transcription > TATA-box-binding protein (TBP)
Brassica napus, MapMan bin assignment (PLAZA 5.0)

Identifier: 15.4.1
Parent bin: RNA biosynthesis > RNA polymerase III-dependent transcription

Genes assigned to this bin (12):
A03p02790, A03p02810, A05p17440, A05p36090, A08p00600, C02p02780, C03p03210, C03p92830, C05p54470, C06p10460, C06p16090, C08p50690
